Carnitine biosynthesis in Astatotilapia calliptera

Class: Amine and polyamine biosynthesis. Proteins placed by automatic annotation (unreviewed entries).

Member: trimethyllysine dioxygenase (EC 1.14.11.8). Genes: TMLHE (A0A3P8P615)
  N(6),N(6),N(6)-trimethyl-L-lysine + 2-oxoglutarate + O2 = (3S)-3-hydroxy-N(6),N(6),N(6)-trimethyl-L-lysine + succinate + CO2 [RHEA:14181]
Member: gamma-butyrobetaine dioxygenase (EC 1.14.11.1). Genes: BBOX1 (A0A3P8PKV1)
  4-(trimethylamino)butanoate + 2-oxoglutarate + O2 = carnitine + succinate + CO2 [RHEA:24028]
